Phosphotransferase system (PTS) - Lactiplantibacillus brownii
KEGG pathway lbs02060
Organism: Lactiplantibacillus brownii (Prokaryotes > Bacteria > Bacilli > Lactiplantibacillus)
Projected from a reference pathway through KEGG orthologs, so not all of it need apply to this organism.
Only part of this genome's gene assignments is listed here.
Class: Environmental Information Processing > Membrane transport

The phosphoenolpyruvate (PEP)-dependent phosphotransferase system (PTS) is a major mechanism used by bacteria for uptake of carbohydrates, particularly hexoses, hexitols, and disaccharides, where the source of energy is from PEP. The PTS consists of two general components, enzyme I (EI) and histidine phosphocarrier protein (HPr), and of membrane-bound sugar specific permeases (enzymes II). Each enzyme II (EII) complex consists of one or two hydrophobic integral membrane domains (domains C and D) and two hydrophilic domains (domains A and B). EII complexes may exist as distinct proteins or as a single multidomain protein. The PTS catalyzes the uptake of carbohydrates and their conversion into their respective phosphoesters during transport. There are four successive phosphoryl transfers in the PTS. Initial autophosphorylation of EI, using PEP as a substrate, is followed by transfer of the phosphoryl group from EI to HPr. EIIA catalyzes the self-phosphoryl transfer from HPr after which the phosphoryl group is transferred to histidine or cysteine residues of EIIB. The sugar is transported through the membrane-bound EIIC and is phosphorylated by the appropriate sugar-specific EIIB.

Interactions and regulation (reference wiring, genes placed by orthology):
- ptsI activates ptsH by phosphorylation.
- ptsH activates MH1LPH_24110 [crr], pts18CBA/pts22CBA, pts1BCA, pts4ABC group (pts4ABC, pts5ABC, pts30BCA, pts28ABC, pts27BCA, pts33BCA), the complex of MH1LPH_23160 [celB]/MH1LPH_26600 [celB] + pts23B_1 group (pts23B_1, pts23B_2, pts20B, MH1LPH_26610 [celA]), pts2A/pts2CB, the complex of pts9D + pts9C + pts10A/pts9AB and pts17A by phosphorylation.
- MH1LPH_24110 [crr] is linked to D-Glucose 6-phosphate (relation type not given).
- The complex of pts9D + pts9C + pts10A/pts9AB is linked to D-Mannose 6-phosphate (relation type not given).
- pts18CBA/pts22CBA is linked to N-Acetyl-D-glucosamine 6-phosphate (relation type not given).
- MH1LPH_24110 [crr] is linked to Maltose 6'-phosphate/D-Glucose 6-phosphate (relation type not given).
- pts4ABC group is linked to Arbutin 6-phosphate/Salicin 6-phosphate (relation type not given).
- pts1BCA is linked to Sucrose 6-phosphate (relation type not given).
- MH1LPH_24110 [crr] is linked to Arbutin 6-phosphate/Salicin 6-phosphate/6-Phospho-beta-D-glucosyl-(1,4)-D-glucose (relation type not given).
- MH1LPH_24110 [crr] is linked to N-Acetylmuramic acid 6-phosphate (relation type not given).
- MH1LPH_24110 [crr] is linked to alpha,alpha'-Trehalose 6-phosphate (relation type not given).
- pts17A is linked to Sorbitol 6-phosphate (relation type not given).
- pts2A/pts2CB is linked to D-Mannitol 1-phosphate (relation type not given).
- The complex of MH1LPH_23160 [celB]/MH1LPH_26600 [celB] + pts23B_1 group is linked to N,N'-Diacetylchitobiose 6'-phosphate/6-Phospho-beta-D-glucosyl-(1,4)-D-glucose (relation type not given).
- ptsH activates fruA/pts10B by phosphorylation.
- D-Glucose is linked to MH1LPH_24110 [crr] (relation type not given).
- D-Mannose is linked to the complex of pts9D + pts9C + pts10A/pts9AB (relation type not given).
- fruK is linked to beta-D-Fructose 1,6-bisphosphate (relation type not given).
- N-Acetyl-D-glucosamine is linked to pts18CBA/pts22CBA (relation type not given).
- Maltose/D-Glucose is linked to MH1LPH_24110 [crr] (relation type not given).
- Sucrose is linked to pts1BCA (relation type not given).
- Arbutin/Salicin is linked to pts4ABC group (relation type not given).
- Arbutin/Salicin/Cellobiose is linked to MH1LPH_24110 [crr] (relation type not given).
- alpha,alpha-Trehalose is linked to MH1LPH_24110 [crr] (relation type not given).
- N-Acetylmuramate is linked to MH1LPH_24110 [crr] (relation type not given).
- D-Sorbitol is linked to pts17A (relation type not given).
- Mannitol is linked to pts2A/pts2CB (relation type not given).
- Cellobiose/Chitobiose is linked to the complex of MH1LPH_23160 [celB]/MH1LPH_26600 [celB] + pts23B_1 group (relation type not given).

Genes:
- fruK (MH1LPH_15560): 1-phosphofructokinase [K00882; EC 2.7.1.56]
- pts4ABC (MH1LPH_02270): beta-glucoside PTS system EIICBA component [K02757; EC 2.7.1.-]
- pts5ABC (MH1LPH_23470): beta-glucoside PTS system EIICBA component [K02757; EC 2.7.1.-]
- pts30BCA (MH1LPH_24160): beta-glucoside PTS system EIICBA component [K02757; EC 2.7.1.-]
- pts28ABC (MH1LPH_25460): beta-glucoside PTS system EIICBA component [K02757; EC 2.7.1.-]
- pts27BCA (MH1LPH_26750): beta-glucoside PTS system EIICBA component [K02757; EC 2.7.1.-]
- pts33BCA (MH1LPH_27460): beta-glucoside PTS system EIICBA component [K02757; EC 2.7.1.-]
- pts23B_1 (MH1LPH_01240): cellobiose PTS system EIIB component [K02760; EC 2.7.1.196, 2.7.1.205]
- pts23B_2 (MH1LPH_01270): cellobiose PTS system EIIB component [K02760; EC 2.7.1.196, 2.7.1.205]
- pts20B (MH1LPH_21710): cellobiose PTS system EIIB component [K02760; EC 2.7.1.196, 2.7.1.205]
- MH1LPH_26610: cellobiose PTS system EIIB component [K02760; EC 2.7.1.196, 2.7.1.205]
- MH1LPH_23160: permease IIC component [K02761]
- MH1LPH_26600: permease IIC component [K02761]
- pts10B (MH1LPH_04760): fructose PTS system EIIB component [K02769; EC 2.7.1.202]
- fruA (MH1LPH_15570): fructose PTS system EIIBC or EIIC component [K02770; EC 2.7.1.202]
- MH1LPH_24110: hypothetical protein [K02777; EC 2.7.1.-]
- pts17A (MH1LPH_16460): glucitol/sorbitol PTS system EIIA component [K02781; EC 2.7.1.198]
- ptsH (MH1LPH_10030): phosphocarrier protein HPr [K02784]
- pts10A (MH1LPH_04750): mannose PTS system EIIA component [K02793; EC 2.7.1.191]
- pts9AB (MH1LPH_04700): mannose PTS system EIIAB component [K02794; EC 2.7.1.191]
- pts9C (MH1LPH_04710): mannose PTS system EIIC component [K02795]
- pts9D (MH1LPH_04720): mannose PTS system EIID component [K02796]
- pts2A (MH1LPH_02110): mannitol PTS system EIIA component [K02798; EC 2.7.1.197]
- pts2CB (MH1LPH_02090): mannitol PTS system EIICBA or EIICB component [K02800; EC 2.7.1.197]
- pts18CBA (MH1LPH_19400): N-acetylglucosamine PTS system EIICBA or EIICB component [K02804; EC 2.7.1.193]
- pts22CBA (MH1LPH_24330): N-acetylglucosamine PTS system EIICBA or EIICB component [K02804; EC 2.7.1.193]
- pts1BCA (MH1LPH_01650): sucrose PTS system EIIBCA or EIIBC component [K02810; EC 2.7.1.211]
- ptsI (MH1LPH_10040): phosphoenolpyruvate-protein phosphotransferase (PTS system enzyme I) [K08483; EC 2.7.3.9]
